Peptidyl-diphthamide biosynthesis in Haloarcula hispanica N601

Class: Protein modification. Proteins placed by automatic annotation (unreviewed entries).

Member: diphthine synthase (EC 2.1.1.98). Genes: dphB (HISP_10135, V5TN06)
  2-[(3S)-amino-3-carboxypropyl]-L-histidyl-[translation elongation factor 2] + 3 S-adenosyl-L-methionine = diphthine-[translation elongation factor 2] + 3 S-adenosyl-L-homocysteine + 3 H(+) [RHEA:36415]
Member: 2-(3-amino-3-carboxypropyl)histidine synthase (EC 2.5.1.108). Genes: HISP_06270 (V5TKM8)
  L-histidyl-[translation elongation factor 2] + S-adenosyl-L-methionine = 2-[(3S)-amino-3-carboxypropyl]-L-histidyl-[translation elongation factor 2] + S-methyl-5'-thioadenosine + H(+) [RHEA:36783]
